# RNA biosynthesis > RNA polymerase II-dependent transcription > transcription co-activation > SAGA complex > HAT histone acetyltransferase module > component ADA2

Organism: Zea mays
Source: MapMan bin assignment (MapMan store resource 537)

Genes assigned to this bin (2):
- LOC542677 (uncharacterized LOC542677)
- LOC542031 (uncharacterized LOC542031)

Identifier: 15.3.4.3.1.2
Parent bin: RNA biosynthesis > RNA polymerase II-dependent transcription > transcription co-activation > SAGA complex > HAT histone acetyltransferase module
